# RNA processing > pre-mRNA splicing > spliceosome assembly and disassembly > Intron-Lariat Spliceosome (ILS) complex > component ILP1

Organism: Solanum lycopersicum
Source: MapMan bin assignment (PLAZA 5.0)

Genes assigned to this bin (1):
- Solyc05g009850.4

Identifier: 16.2.7.3.1
Parent bin: RNA processing > pre-mRNA splicing > spliceosome assembly and disassembly > Intron-Lariat Spliceosome (ILS) complex
